glycine betaine biosynthesis III (plants)

Organism: Phaseolus vulgaris
Source: CommonbeanCyc enzyme list, placed on PMN pathways by enzyme name (computationally predicted pathway/genome database)

Reactions in order:
1. choline + dioxygen + 2 reduced ferredoxin [iron-sulfur] cluster + 2 H+ => betaine aldehyde hydrate + H2O + 2 oxidized ferredoxin [iron-sulfur] cluster (EC 1.14.15.7; RXN1F-357)
   enzyme: choline monooxygenase, encoded by Phvul.011G131100, Phvul.003G140100, Phvul.010G082000
2. betaine aldehyde hydrate <=> betaine aldehyde + H2O (RXN-6268; spontaneous)
3. betaine aldehyde + NAD+ + H2O => 2 H+ + glycine betaine + NADH (EC 1.2.1.8; BADH-RXN)
   enzyme: betaine aldehyde dehydrogenase, encoded by Phvul.009G182300, Phvul.003G196700

Genes (5): Phvul.011G131100, Phvul.003G140100, Phvul.010G082000, Phvul.009G182300, Phvul.003G196700

Identifier: PWY1F-353
Synonyms: glycine betaine biosynthesis
Pathway class: Betaine Biosynthesis
Linked pathways: choline -> choline biosynthesis I
Evidence in the reference record: computational

Summary (from the reference record of this pathway):
General background Glycine betaine (N,N,N-trimethylglycine) is a very efficient osmolyte found in a wide range of bacteria and plants, where it is accumulated at high cytoplasmic concentrations in response to osmotic stress, to act as an osmoprotectant. In addition to its osmoprotectant activity, glycine betaine is also a potent protectant against mutagenic compounds [PMID 12730887, 15802867] and radiation-induced damage [PMID 12841603]. Glycine betaine can either be taken up directly from the environment, or synthesized. A common biosynthesis pathway for glycine betaine is from choline, utilizing a two-step pathway with betaine aldehyde as intermediate. This pathway is conserved in bacteria and plants, but shows divergence in the enzymes involved. Gram-negative bacteria, Gram-positive bacteria and higher plants all use a betaine aldehyde dehydrogenase (EC 1.2.1.8) to catalyze the conversion of betaine aldehyde to glycine betaine. The choline-to-betaine aldehyde reaction, however, is divergent: Gram-negative bacteria such as E. coli, Pseudomonas aeruginosa, and Synorhizobium meliloti utilize a choline dehydrogenase (EC 1.1.99.1) (see glycine betaine biosynthesis I (Gram-negative bacteria)), Gram-positive bacteria, such as Bacillus subtilis, use an alcohol dehydrogenase (EC 1.1.1.1) (see glycine betaine biosynthesis II (Gram-positive bacteria)), while high plants use a choline monooxygenase (EC 1.14.15.7) (this pathway). Certain Gram-positive bacteria, such as Arthrobacter pascens and Arthrobacter globiformis, as well as the fungus Cylindrocarpon didymun, use yet another enzyme to catalyze this conversion: they use a soluble choline oxidase that catalyzes both steps (see choline degradation II). There exists at least one more variation for the synthesis of glycine betaine, which is found in several halotolerant bacteria. The pathway was found in Halorhodospira halochloris (previously known as Ectothiorhodospira halochloris) and several other organisms, which synthesize glycine betaine from glycine through a series of methylation reactions [PMID 10896953] (see glycine betaine biosynthesis IV (from glycine)). However, since methylation reactions are among the most energy-consuming processes in nature (the regeneration of one active methyl group of S-adenosylmethionine costs the cell 12 ATP equivalents), it is not surprising that this pathway is less common. About this pathway Glycine betain biosynthesis in plants differs from that in bacteria and animal. Plants convert choline to betaine aldehyde by the activity of choline monooxygenase, a Rieske type iron-sulfur-containing enzyme, whereas bacteria and animals catalyze this reaction utilizing either choline dehydrogenase or choline oxidase. The two enzymes of this pathway have been characterized in plants including spinach and sugar beet. Arabidopsis is generally considered a non-glycine betaine accumulating plant [PMID 12192001], yet data suggests the endogenous glycine betaine level can be induced by cold acclimation and water stress [PMID 11378169].
